Organism: Zoysia japonica ssp. nagirizaki
Source: MapMan bin assignment (PLAZA 5.0)

Genes assigned to this bin (1):
- Zjn_sc00068.1.g03810.1.sm.mkhc

MapMan bin: RNA processing > pre-mRNA splicing > U2-type-intron-specific major spliceosome > U2 small nuclear ribonucleoprotein particle (snRNP) > splicing factor 3B complex > component SF3B2
Identifier: 16.2.1.2.4.2
Parent bin: RNA processing > pre-mRNA splicing > U2-type-intron-specific major spliceosome > U2 small nuclear ribonucleoprotein particle (snRNP) > splicing factor 3B complex
